Starch and sucrose metabolism - Shewanella oncorhynchi
KEGG pathway sog00500
Organism: Shewanella oncorhynchi (Prokaryotes > Bacteria > other Gammaproteobacteria > Shewanella)
Projected from a reference pathway through KEGG orthologs, so not all of it need apply to this organism.
Class: Metabolism > Carbohydrate metabolism

Glycogen biosynthesis, glucose-1P => glycogen/starch (module M00854, complete in this genome):
1. D-Glucose 1-phosphate => UDP-glucose. UTP + D-Glucose 1-phosphate <=> Diphosphate + UDP-glucose (R00289, EC 2.7.7.9). Catalysed by UTP--glucose-1-phosphate uridylyltransferase: galU (RA178_14980).
2. UDP-glucose => Amylose. Reaction R00292. No gene is listed for this step.
3. From the substrate of step 1: D-Glucose 1-phosphate => ADP-glucose. ATP + D-Glucose 1-phosphate <=> Diphosphate + ADP-glucose (R00948, EC 2.7.7.27). Catalysed by glucose-1-phosphate adenylyltransferase: glgC (RA178_15750).
4. ADP-glucose => Amylose. ADP-glucose + Amylose <=> ADP + Amylose (R02421, EC 2.4.1.21). Catalysed by starch synthase: RA178_15745.
5. Amylose <=> Starch (R02110, EC 2.4.1.18). Catalysed by 1,4-alpha-glucan branching enzyme: glgB (RA178_15770).

Glycogen degradation, glycogen => glucose-6P (module M00855, partly present):
1. Starch => D-Glucose 1-phosphate. Starch + Orthophosphate <=> Amylose + D-Glucose 1-phosphate (R02111, EC 2.4.1.1). Catalysed by glycogen phosphorylase: RA178_15760; 4-alpha-glucanotransferase: malQ (RA178_15775).
2. D-Glucose 1-phosphate <=> D-Glucose 6-phosphate (R08639, EC 5.4.2.2). Catalysed by phosphoglucomutase: pgm (RA178_11770).

Further reactions:
  Starch => Maltodextrin. Starch + n H2O <=> (n+1) Maltodextrin (R11261, EC 3.2.1.68). Catalysed by isoamylase: glgX (RA178_15765).
  D-Glucose => D-Glucose 6-phosphate. ATP + D-Glucose <=> ADP + D-Glucose 6-phosphate (R00299, EC 2.7.1.2). Catalysed by glucokinase: RA178_15375.
  D-Glucose 6-phosphate <=> D-Fructose 6-phosphate (R00771, EC 5.3.1.9). Catalysed by glucose-6-phosphate isomerase: pgi (RA178_16745).
  alpha,alpha-Trehalose => alpha,alpha'-Trehalose 6-phosphate. alpha,alpha-Trehalose + Protein N(pi)-phospho-L-histidine <=> alpha,alpha'-Trehalose 6-phosphate + Protein histidine (R02780, EC 2.7.1.201). Catalysed by sugar PTS system EIIA component: crr (RA178_10690).
  Starch => D-Glucose. Starch + H2O <=> D-Glucose + Starch (R01790, EC 3.2.1.3). Catalysed by glucoamylase: RA178_10900.
  Maltose => D-Glucose. Maltose + H2O <=> 2 D-Glucose (R00028, EC 3.2.1.20). Catalysed by alpha-glucosidase: RA178_10930, RA178_12110.
  Maltose => Maltose 6'-phosphate. Protein N(pi)-phospho-L-histidine + Maltose <=> Protein histidine + Maltose 6'-phosphate (R04111, EC 2.7.1.208). Catalysed by sugar PTS system EIIA component: crr.
  Maltose => D-Glucose + Amylose. Amylose + n D-Glucose <=> n Maltose (R05196, EC 2.4.1.25). Catalysed by 4-alpha-glucanotransferase: malQ.
  Dextrin => D-Glucose. Dextrin + H2O <=> D-Glucose + Dextrin (R01791, EC 3.2.1.3). Catalysed by glucoamylase: RA178_10900.
  Sucrose => D-Glucose + D-Fructose. Sucrose + H2O <=> D-Fructose + D-Glucose (R00801, EC 3.2.1.20). Catalysed by alpha-glucosidase: RA178_10930, RA178_12110.
  D-Fructose => D-Fructose 6-phosphate. ATP + D-Fructose <=> ADP + D-Fructose 6-phosphate (R00760, EC 2.7.1.4). Catalysed by fructokinase: RA178_00365, mak (RA178_15020), mak (RA178_16440).
  Sucrose <=> D-Fructose + D-Glucose 1-phosphate. Sucrose + Orthophosphate <=> D-Fructose + D-Glucose 1-phosphate (R00803, EC 2.4.1.7). Catalysed by sucrose phosphorylase: gtfA (RA178_00350).

Modules complete in this genome:
  Glycogen biosynthesis, glucose-1P => glycogen/starch (M00854)
